Tricarboxylic acid cycle in Rissa tridactyla

Class: Carbohydrate metabolism. Proteins placed by automatic annotation (unreviewed entries).

Sub-pathway: isocitrate from oxaloacetate
Step 1 of 2: citrate synthase (unknown stereospecificity) (EC 2.3.3.16); citrate (Si)-synthase (EC 2.3.3.1). Genes: Cs (RISTRI_R06210, A0A7L3TG24)
  oxaloacetate + acetyl-CoA + H2O = citrate + CoA + H(+) [RHEA:16845]
Step 2 of 2: aconitate hydratase (EC 4.2.1.3). Genes: Aco2 (RISTRI_R04754, A0A7L3SVH4)
  citrate = D-threo-isocitrate [RHEA:10336]

Sub-pathway: succinate from succinyl-CoA (ligase route)
Step 1 of 1: succinate--CoA ligase (ADP-forming) (EC 6.2.1.5). Genes: Sucla2 (RISTRI_R04083, A0A7L3T9H3)
  succinate + ATP + CoA = succinyl-CoA + ADP + phosphate [RHEA:17661]
Step 1 of 1: succinate--CoA ligase (GDP-forming) (EC 6.2.1.4). Genes: Suclg2 (RISTRI_R06723, A0A7L3T3R3)
  GTP + succinate + CoA = succinyl-CoA + GDP + phosphate [RHEA:22120]

Sub-pathway: fumarate from succinate (eukaryal route)
Step 1 of 1: succinate dehydrogenase (EC 1.3.5.1). Genes: Sdhb (RISTRI_R07462, A0A7L3TA60)
  a quinone + succinate = fumarate + a quinol [RHEA:40523]

Sub-pathway: (S)-malate from fumarate
Step 1 of 1: fumarate hydratase (EC 4.2.1.2). Genes: Fh (RISTRI_R07617, A0A7L3SM44)
  (S)-malate = fumarate + H2O [RHEA:12460]
